5-aminoimidazole ribonucleotide biosynthesis I

Organism: Panicum hallii
Source: PhalliiCyc enzyme list, placed on PMN pathways by enzyme name (computationally predicted pathway/genome database)

Reactions in order:
1. 5-phospho-α-D-ribose 1-diphosphate + L-glutamine + H2O => 5-phospho-β-D-ribosylamine + diphosphate + L-glutamate (EC 2.4.2.14; PRPPAMIDOTRANS-RXN)
   enzyme: amidophosphoribosyltransferase, encoded by Pahal.5G073700, Pahal.3G269900
2. 5-phospho-β-D-ribosylamine + ATP + glycine => H+ + ADP + phosphate + N1-(5-phospho-β-D-ribosyl)glycinamide (EC 6.3.4.13; GLYRIBONUCSYN-RXN)
   no enzyme is linked to this step in the database
3. an N10-formyltetrahydrofolate + N1-(5-phospho-β-D-ribosyl)glycinamide => a tetrahydrofolate + N2-formyl-N1-(5-phospho-β-D-ribosyl)glycinamide + H+ (EC 2.1.2.2; GART-RXN)
   enzyme: phosphoribosylglycinamide formyltransferase, encoded by Pahal.7G151600, Pahal.6G253700, Pahal.6G253650
4. ATP + N2-formyl-N1-(5-phospho-β-D-ribosyl)glycinamide + L-glutamine + H2O => H+ + L-glutamate + ADP + phosphate + 2-(formamido)-N1-(5-phospho-β-D-ribosyl)acetamidine (EC 6.3.5.3; FGAMSYN-RXN)
   enzyme: phosphoribosylformylglycinamide synthetase, encoded by Pahal.5G036500, Pahal.9G113400
5. ATP + 2-(formamido)-N1-(5-phospho-β-D-ribosyl)acetamidine => H+ + ADP + phosphate + 5-amino-1-(5-phospho-β-D-ribosyl)imidazole (EC 6.3.3.1; AIRS-RXN)
   enzyme: phosphoribosylformylglycinamide cyclo-ligase, encoded by Pahal.3G144800

Genes (8): Pahal.5G073700, Pahal.3G269900, Pahal.7G151600, Pahal.6G253700, Pahal.6G253650, Pahal.5G036500, Pahal.9G113400, Pahal.3G144800

Identifier: PWY-6121
Pathway class: 5-Aminoimidazole Ribonucleotide Biosynthesis
Part of: superpathway of purine nucleotides de novo biosynthesis I
Linked pathways: glycine -> glycine biosynthesis I; 5-amino-1-(5-phospho-β-D-ribosyl)imidazole -> inosine-5'-phosphate biosynthesis I
Evidence in the reference record: experimental

Summary (from the reference record of this pathway):
5-amino-1-(5-phospho-β-D-ribosyl)imidazole (AIR) is a key intermediate in the biosynthesis of purine nocleotides and thiamine. It is synthesized from 5-phospho-α-D-ribose 1-diphosphate (PRPP) in 5 steps, catalyzed by the enzymes amidophosphoribosyl transferase, phosphoribosylamine-glycine ligase, phosphoribosylglycinamide formyltransferase, phosphoribosylformylglycinamide synthetase and phosphoribosylformylglycinamide cyclo-ligase. The pathway is highly conserved among organisms, but its regulation and the organization of the genes encoding the enzymes vary. Regulation of the pathway has been well studied in microbes such as Escherichia coli, Bacillus subtilis and Saccharomyces cerevisiae, but little is known about its regulation in higher eukaryotes [PMID 8938402]. Some organisms, such as the mycoplasmas, do not biosynthesize purine and pyrimidine bases de novo and must rely on salvage pathways [PMID 11737647].
